One subsystem of EMBL GEMs Rudaea cellulosilytica DSM 22992, a genome-scale metabolic model of Rudaea cellulosilytica DSM 22992: 3 reactions and 4 genes.
The model file names no subsystems; reactions are grouped by the subsystem or pathway that their identifiers have in BiGG, VMH, KEGG or MetaCyc, so a group may be only a fragment of its pathway.

- ATP + 2 H+ + 2-Dehydro-D-gluconate -> ADP + 6-Phospho-2-dehydro-D-gluconate in the cytosol. Dehydrogluconokinase (EC 2.7.1.13), encoded by WP_018972609.1.
- NADPH + 6-Phospho-2-dehydro-D-gluconate <-> 6-Phospho-D-gluconate + 2 H+ + NADP+ in the cytosol. Phosphogluconate 2 dehydrogenase (EC 1.1.1.43), encoded by WP_018974046.1.
- FAD [cytosol] + D-Gluconate [periplasm] <-> FADH2 [cytosol] + 2-Dehydro-D-gluconate [periplasm]. GADktpp (EC 1.1.99.3), encoded by WP_018971869.1 and WP_018972630.1.

Genes: WP_018972609.1, WP_018971869.1, WP_018972630.1, WP_018974046.1

Subsystem: Glycolysis